MapMan bin: Photosynthesis > calvin cycle > ribulose-1,5-bisphosphat carboxylase/oxygenase (RuBisCo) activity > RuBisCo assembly > CPN60 chaperonin heterodimer > subunit beta
Species: Ceratophyllum demersum
Database: MapMan bin assignment (PLAZA 5.0)
Identifier: 1.2.1.2.1.2
Parent bin: Photosynthesis > calvin cycle > ribulose-1,5-bisphosphat carboxylase/oxygenase (RuBisCo) activity > RuBisCo assembly > CPN60 chaperonin heterodimer

Genes assigned to this bin (3):
- CDE01G0828
- CDE05G1938
- CDE12G0519
